Pathway: Terpenoid backbone biosynthesis - Peptostreptococcus equinus
KEGG pathway peb00900
Organism: Peptostreptococcus equinus (Prokaryotes > Bacteria > Clostridia > Peptostreptococcus)
Derived from the reference map by orthology, which does not show that the pathway is active here.
Class: Metabolism > Metabolism of terpenoids and polyketides

Terpenoids, also known as isoprenoids, are a large class of natural products consisting of isoprene (C5) units. There are two biosynthetic pathways, the mevalonate pathway and the non-mevalonate pathway or the MEP/DOXP pathway, for the terpenoid building blocks: isopentenyl diphosphate (IPP) and dimethylallyl diphosphate (DMAPP). The action of prenyltransferases then generates higher-order building blocks: geranyl diphosphate (GPP), farsenyl diphosphate (FPP), and geranylgeranyl diphosphate (GGPP), which are the precursors of monoterpenoids (C10), sesquiterpenoids (C15), and diterpenoids (C20), respectively. Condensation of these building blocks gives rise to the precursors of sterols (C30) and carotenoids (C40). The MEP/DOXP pathway is absent in higher animals and fungi, but in green plants the MEP/DOXP and mevalonate pathways co-exist in separate cellular compartments. The MEP/DOXP pathway, operating in the plastids, is responsible for the formation of essential oil monoterpenes and linalyl acetate, some sesquiterpenes, diterpenes, and carotenoids and phytol. The mevalonate pathway, operating in the cytosol, gives rise to triterpenes, sterols, and most sesquiterpenes.

C5 isoprenoid biosynthesis, non-mevalonate pathway (module M00096, partly present):
Step 1: D-Glyceraldehyde 3-phosphate + Pyruvate <=> 1-Deoxy-D-xylulose 5-phosphate. Pyruvate + D-Glyceraldehyde 3-phosphate <=> 1-Deoxy-D-xylulose 5-phosphate + CO2 (R05636, EC 2.2.1.7). Catalysed by 1-deoxy-D-xylulose-5-phosphate synthase: dxs (O0R46_04015).
Step 2: 1-Deoxy-D-xylulose 5-phosphate => 2-C-Methyl-D-erythritol 4-phosphate. 2-C-Methyl-D-erythritol 4-phosphate + NADP+ <=> 1-Deoxy-D-xylulose 5-phosphate + NADPH + H+ (R05688, EC 1.1.1.267). Catalysed by 1-deoxy-D-xylulose-5-phosphate reductoisomerase: O0R46_04360.
Step 3: 2-C-Methyl-D-erythritol 4-phosphate => 4-(Cytidine 5'-diphospho)-2-C-methyl-D-erythritol. 2-C-Methyl-D-erythritol 4-phosphate + CTP <=> 4-(Cytidine 5'-diphospho)-2-C-methyl-D-erythritol + Diphosphate (R05633, EC 2.7.7.60). Catalysed by 2-C-methyl-D-erythritol 4-phosphate cytidylyltransferase: ispD (O0R46_00510).
Step 4: 4-(Cytidine 5'-diphospho)-2-C-methyl-D-erythritol => 2-Phospho-4-(cytidine 5'-diphospho)-2-C-methyl-D-erythritol. 4-(Cytidine 5'-diphospho)-2-C-methyl-D-erythritol + ATP <=> 2-Phospho-4-(cytidine 5'-diphospho)-2-C-methyl-D-erythritol + ADP (R05634, EC 2.7.1.148). Catalysed by 4-diphosphocytidyl-2-C-methyl-D-erythritol kinase: ispE (O0R46_00650).
Step 5: 2-Phospho-4-(cytidine 5'-diphospho)-2-C-methyl-D-erythritol => 2-C-Methyl-D-erythritol 2,4-cyclodiphosphate. 2-Phospho-4-(cytidine 5'-diphospho)-2-C-methyl-D-erythritol <=> 2-C-Methyl-D-erythritol 2,4-cyclodiphosphate + CMP (R05637, EC 4.6.1.12). Catalysed by 2-C-methyl-D-erythritol 2,4-cyclodiphosphate synthase: ispF (O0R46_00505).
Step 6: 2-C-Methyl-D-erythritol 2,4-cyclodiphosphate => 1-Hydroxy-2-methyl-2-butenyl 4-diphosphate. 2-C-Methyl-D-erythritol 2,4-cyclodiphosphate + 2 Reduced ferredoxin <=> 1-Hydroxy-2-methyl-2-butenyl 4-diphosphate + H2O + 2 Oxidized ferredoxin (R08689, EC 1.17.7.1). Catalysed by (E)-4-hydroxy-3-methylbut-2-enyl-diphosphate synthase: ispG (O0R46_04350). Alternatively: 1-Hydroxy-2-methyl-2-butenyl 4-diphosphate + H2O + Oxidized flavodoxin <=> 2-C-Methyl-D-erythritol 2,4-cyclodiphosphate + Reduced flavodoxin (R10859, EC 1.17.7.3). Catalysed by (E)-4-hydroxy-3-methylbut-2-enyl-diphosphate synthase: ispG.
Step 7: 1-Hydroxy-2-methyl-2-butenyl 4-diphosphate => Isopentenyl diphosphate. 1-Hydroxy-2-methyl-2-butenyl 4-diphosphate + 2 Reduced ferredoxin + 2 H+ <=> Isopentenyl diphosphate + 2 Oxidized ferredoxin + H2O (R05884, EC 1.17.7.4). Catalysed by 4-hydroxy-3-methylbut-2-en-1-yl diphosphate reductase: O0R46_04495.
Step 8: Isopentenyl diphosphate <=> Dimethylallyl diphosphate. Reaction R01123. No gene is listed for this step.

C10-C20 isoprenoid biosynthesis, bacteria (module M00364, partly present):
Step 1: Dimethylallyl diphosphate + Isopentenyl diphosphate => Geranyl diphosphate. Dimethylallyl diphosphate + Isopentenyl diphosphate <=> Diphosphate + Geranyl diphosphate (R01658, EC 2.5.1.1). Catalysed by geranylgeranyl diphosphate synthase, type II: O0R46_04005.
Step 2: Geranyl diphosphate + Isopentenyl diphosphate => trans,trans-Farnesyl diphosphate. Geranyl diphosphate + Isopentenyl diphosphate <=> Diphosphate + trans,trans-Farnesyl diphosphate (R02003, EC 2.5.1.10). Catalysed by geranylgeranyl diphosphate synthase, type II: O0R46_04005.
Step 3: trans,trans-Farnesyl diphosphate + Isopentenyl diphosphate => Geranylgeranyl diphosphate. trans,trans-Farnesyl diphosphate + Isopentenyl diphosphate <=> Diphosphate + Geranylgeranyl diphosphate (R02061, EC 2.5.1.29). Catalysed by geranylgeranyl diphosphate synthase, type II: O0R46_04005.

Further reactions:
  1-Hydroxy-2-methyl-2-butenyl 4-diphosphate => Dimethylallyl diphosphate. Dimethylallyl diphosphate + 2 Oxidized ferredoxin + H2O <=> 1-Hydroxy-2-methyl-2-butenyl 4-diphosphate + 2 Reduced ferredoxin + 2 H+ (R08210, EC 1.17.7.4). Catalysed by 4-hydroxy-3-methylbut-2-en-1-yl diphosphate reductase: O0R46_04495.
  trans,trans-Farnesyl diphosphate => di-trans,poly-cis-Undecaprenyl diphosphate. trans,trans-Farnesyl diphosphate + 8 Isopentenyl diphosphate <=> di-trans,poly-cis-Undecaprenyl diphosphate + 8 Diphosphate (R06447, EC 2.5.1.31). Catalysed by undecaprenyl diphosphate synthase: O0R46_04340.
